One subsystem of Flavobacterium_sp_S1_bc01_testmultiplegenomes (TheMEMOLab/SalmonMicrobialGenomeAtlas_SMGA), a genome-scale metabolic model of Flavobacterium sp. S1: 39 reactions and 28 genes.

1. N-Acetyl-D-glucosamine(anhydrous)N-Acetylmuramyl-tripeptide amidase
   N-Acetyl-D-glucosamine(anhydrous)N-Acetylmuramyl-tripeptide + H2O -> L-alanine-D-glutamate-meso-2,6-diaminoheptanedioate + N-Acetyl-D-glucosamine(anhydrous)N-Acetylmuramic acid  (cytosol)
   Genes: Flavobacterium_sp._S1_bc01__testmultiplegenomes.RAST.CDS.85 or Flavobacterium_sp._S1_bc01__testmultiplegenomes.RAST.CDS.84 or Flavobacterium_sp._S1_bc01__testmultiplegenomes.RAST.CDS.385

2. L-alanyl-gamma-glutamate epimerase, EC 5.1.1.20
   L-alanine-D-glutamate <-> L-alanine-L-glutamate  (cytosol)
   Genes: Flavobacterium_sp._S1_bc01__testmultiplegenomes.RAST.CDS.373

3. anhydrous-N-Acetylmuramyl-tripeptide amidase
   1,6-anhydrous-N-Acetylmuramyl-tripeptide + H2O -> L-alanine-D-glutamate-meso-2,6-diaminoheptanedioate + 1,6-anhydrous-N-Acetylmuramate  (cytosol)
   Genes: Flavobacterium_sp._S1_bc01__testmultiplegenomes.RAST.CDS.85 or Flavobacterium_sp._S1_bc01__testmultiplegenomes.RAST.CDS.385 or Flavobacterium_sp._S1_bc01__testmultiplegenomes.RAST.CDS.84

4. 1,6-anhydrous-N-Acetylmuramate kinase
   1,6-anhydrous-N-Acetylmuramate + ATP + H2O -> N-acetylmuramate 6-phosphate + ADP + H+  (cytosol)
   Genes: Flavobacterium_sp._S1_bc01__testmultiplegenomes.RAST.CDS.934

5. N-acetylmuramate 6-phosphate hydrolase, EC 4.2.1.126
   N-acetylmuramate 6-phosphate + H2O -> N-acetyl-D-glucosamine 6-phosphate(2-) + D-lactate  (cytosol)
   Genes: Flavobacterium_sp._S1_bc01__testmultiplegenomes.RAST.CDS.2415

6. anhydrous-N-Acetylmuramyl-tetrapeptide amidase
   1,6-anhydrous-N-Acetylmuramyl-tetrapeptide + H2O -> L-alanine-D-glutamate-meso-2,6-diaminoheptanedioate-D-alanine + 1,6-anhydrous-N-Acetylmuramate  (cytosol)
   Genes: Flavobacterium_sp._S1_bc01__testmultiplegenomes.RAST.CDS.84 or Flavobacterium_sp._S1_bc01__testmultiplegenomes.RAST.CDS.385 or Flavobacterium_sp._S1_bc01__testmultiplegenomes.RAST.CDS.85

7. glucosamine-1-phosphate N-acetyltransferase, EC 2.3.1.157, 2.3.1.4
   Acetyl-CoA + D-Glucosamine 1-phosphate -> N-Acetyl-D-glucosamine 1-phosphate + CoA + H+  (cytosol)

8. phosphoglucosamine mutase, EC 5.4.2.10
   D-Glucosamine 1-phosphate <-> D-Glucosamine 6-phosphate  (cytosol)
   Genes: Flavobacterium_sp._S1_bc01__testmultiplegenomes.RAST.CDS.3252

9. Polyglycerol-phosphate alpha-glucosyltransferase
   Prenol-45n teichoic acid + 45 UDPglucose <-> 45 H+ + Prenol-45n teichoic acid-glucose substituted + 45 UDP  (cytosol)
   Genes: Flavobacterium_sp._S1_bc01__testmultiplegenomes.RAST.CDS.1523

10. DTDP-4-Dehydrorhamnose 3, 5-Epimerase, EC 5.1.3.13
   dTDP-4-dehydro-6-deoxy-alpha-D-glucose(2-) -> dTDP-4-dehydro-6-deoxy-L-mannose(2-)  (cytosol)
   Genes: Flavobacterium_sp._S1_bc01__testmultiplegenomes.RAST.CDS.820

11. dTDP-6-deoxy-L-mannose:NADP+ 4-oxidoreductase
   GDP-L-rhamnose + NADP+ <-> GDP-4-oxo-L-rhamnose + H+ + NADPH  (cytosol)
   Genes: Flavobacterium_sp._S1_bc01__testmultiplegenomes.RAST.CDS.818

12. Myristoyl-lipoteichoic acid synthesis n=24 linked glucose substituted
   Myristoyllipoteichoic acid (n=24), linked, unsubstituted + 24 UDPglucose <-> 24 H+ + Myristoyllipoteichoic acid (n=24), linked, glucose substituted + 24 UDP  (cytosol)
   Genes: Flavobacterium_sp._S1_bc01__testmultiplegenomes.RAST.CDS.1523

13. Palmitoyl-lipoteichoic acid synthesis n=24 linked glucose substituted
   Palmitoyllipoteichoic acid (n=24), linked, unsubstituted + 24 UDPglucose <-> 24 H+ + Palmitoyllipoteichoic acid (n=24), linked, glucose substituted + 24 UDP  (cytosol)
   Genes: Flavobacterium_sp._S1_bc01__testmultiplegenomes.RAST.CDS.1523

14. Stearoyl-lipoteichoic acsd synthesis n=24 linked glucose substituted
   Stearoyllipoteichoic acid (n=24), linked, unsubstituted + 24 UDPglucose <-> 24 H+ + Stearoyllipoteichoic acid (n=24), linked, glucose substituted + 24 UDP  (cytosol)
   Genes: Flavobacterium_sp._S1_bc01__testmultiplegenomes.RAST.CDS.1523

15. Isotetradecanoyl-lipoteichoic acid synthesis n=24 linked glucose substituted
   Isotetradecanoyllipoteichoic acid (n=24), linked, unsubstituted + 24 UDPglucose <-> 24 H+ + Isotetradecanoyllipoteichoic acid (n=24), linked, glucose substituted + 24 UDP  (cytosol)
   Genes: Flavobacterium_sp._S1_bc01__testmultiplegenomes.RAST.CDS.1523

16. Isohexadecanoyl-lipoteichoic acid synthesis n=24 linked glucose substituted
   Isohexadecanoyllipoteichoic acid (n=24), linked, unsubstituted + 24 UDPglucose <-> 24 H+ + Isohexadecanoyllipoteichoic acid (n=24), linked, glucose substituted + 24 UDP  (cytosol)
   Genes: Flavobacterium_sp._S1_bc01__testmultiplegenomes.RAST.CDS.1523

17. myristoyl-lipoteichoic acid synthesis (n=24), linked, N-acetylglucosamine substituted
   Myristoyllipoteichoic acid (n=24), linked, unsubstituted + 24 UDP-N-acetyl-alpha-D-glucosamine(2-) <-> 24 H+ + Myristoyllipoteichoic acid (n=24), linked, N-acetyl-D-glucosamine + 24 UDP  (cytosol)
   Genes: Flavobacterium_sp._S1_bc01__testmultiplegenomes.RAST.CDS.813

18. palmitoyl-lipoteichoic acid synthesis (n=24), linked, N-acetylglucosamine substituted
   Palmitoyllipoteichoic acid (n=24), linked, unsubstituted + 24 UDP-N-acetyl-alpha-D-glucosamine(2-) <-> 24 H+ + Palmitoyllipoteichoic acid (n=24), linked, N-acetyl-D-glucosamine + 24 UDP  (cytosol)
   Genes: Flavobacterium_sp._S1_bc01__testmultiplegenomes.RAST.CDS.813

19. stearoyl-lipoteichoic acid synthesis (n=24), linked, N-acetylglucosamine substituted
   Stearoyllipoteichoic acid (n=24), linked, unsubstituted + 24 UDP-N-acetyl-alpha-D-glucosamine(2-) <-> 24 H+ + Stearoyllipoteichoic acid (n=24), linked, N-acetyl-D-glucosamine + 24 UDP  (cytosol)
   Genes: Flavobacterium_sp._S1_bc01__testmultiplegenomes.RAST.CDS.813

20. anteisopentadecanoyl-lipoteichoic acid synthesis (n=24), linked, N-acetylglucosamine substituted
   Anteisopentadecanoyllipoteichoic acid (n=24), linked, unsubstituted + 24 UDP-N-acetyl-alpha-D-glucosamine(2-) <-> Anteisopentadecanoyllipoteichoic acid (n=24), linked, N-acetyl-D-glucosamine + 24 H+ + 24 UDP  (cytosol)
   Genes: Flavobacterium_sp._S1_bc01__testmultiplegenomes.RAST.CDS.813

21. isotetradecanoyl-lipoteichoic acid synthesis (n=24), linked, N-acetylglucosamine substituted
   Isotetradecanoyllipoteichoic acid (n=24), linked, unsubstituted + 24 UDP-N-acetyl-alpha-D-glucosamine(2-) <-> 24 H+ + Isotetradecanoyllipoteichoic acid (n=24), linked, N-acetyl-D-glucosamine + 24 UDP  (cytosol)
   Genes: Flavobacterium_sp._S1_bc01__testmultiplegenomes.RAST.CDS.813

22. isopentadecanoyl-lipoteichoic acid synthesis (n=24), linked, N-acetylglucosamine substituted
   Isopentadecanoyllipoteichoic acid (n=24), linked, unsubstituted + 24 UDP-N-acetyl-alpha-D-glucosamine(2-) <-> 24 H+ + Isopentadecanoyllipoteichoic acid (n=24), linked, N-acetyl-D-glucosamine + 24 UDP  (cytosol)
   Genes: Flavobacterium_sp._S1_bc01__testmultiplegenomes.RAST.CDS.813

23. isohexadecanoyl-lipoteichoic acid synthesis (n=24), linked, N-acetylglucosamine substituted
   Isohexadecanoyllipoteichoic acid (n=24), linked, unsubstituted + 24 UDP-N-acetyl-alpha-D-glucosamine(2-) <-> 24 H+ + Isohexadecanoyllipoteichoic acid (n=24), linked, N-acetyl-D-glucosamine + 24 UDP  (cytosol)
   Genes: Flavobacterium_sp._S1_bc01__testmultiplegenomes.RAST.CDS.813

24. teichuronic acid n=45 unlinked GalNAc-GlcA repeated
   45 UDP-N-acetyl-D-galactosamine(2-) + 45 UDP-D-glucuronate <-> 45 H+ + teichuronic acid (GlcA + GalNac, 45 repeating unit) + 45 UDP + 45 UMP  (cytosol)
   Genes: Flavobacterium_sp._S1_bc01__testmultiplegenomes.RAST.CDS.2345 or Flavobacterium_sp._S1_bc01__testmultiplegenomes.RAST.CDS.1526

25. UDP-N-acetylmuramoyl-L-alanyl-D-glutamyl-L-lysine:alanyl-D-alanine
   D-Alanyl-D-alanine + ATP + UDP-N-acetylmuramoyl-L-alanyl-gamma-D-glutamyl-L-lysine <-> ADP + H+ + phosphate + UDP-N-acetylmuramoyl-L-alanyl-gamma-D-glutamyl-L-lysyl-D-alanyl-D-alanine  (cytosol)
   Genes: Flavobacterium_sp._S1_bc01__testmultiplegenomes.RAST.CDS.947 or Flavobacterium_sp._S1_bc01__testmultiplegenomes.RAST.CDS.946 or Flavobacterium_sp._S1_bc01__testmultiplegenomes.RAST.CDS.1221

26. phospho-N-acetylmuramoyl-pentapeptide-transferase (gamma-glutamate), EC 2.7.8.13
   UDP-N-acetylmuramoyl-L-alanyl-gamma-D-glutamyl-L-lysyl-D-alanyl-D-alanine + Undecaprenyl phosphate -> Undecaprenyl-diphospho-N-acetylmuramoyl-L-alanyl-gamma-D-glutamyl-L-lysyl-D-alanyl-D-alanine + UMP  (cytosol)
   Genes: Flavobacterium_sp._S1_bc01__testmultiplegenomes.RAST.CDS.2091

27. UDP-N-acetylglucosamine-N-acetylmuramyl-(pentapeptide)pyrophosphoryl-undecaprenol N-acetylglucosamine transferase, EC 2.4.1.227
   Undecaprenyl-diphospho-N-acetylmuramoyl-L-alanyl-gamma-D-glutamyl-L-lysyl-D-alanyl-D-alanine + UDP-N-acetyl-alpha-D-glucosamine(2-) -> H+ + Undecaprenyl-diphospho-N-acetylmuramoyl-(N-acetylglucosamine)-L-alanyl-gamma-D-glutamyl-L-lysyl-D-alanyl-D-alanine + UDP  (cytosol)
   Genes: Flavobacterium_sp._S1_bc01__testmultiplegenomes.RAST.CDS.2094 or Flavobacterium_sp._S1_bc01__testmultiplegenomes.RAST.CDS.1815

28. UDP-N-acetylenolpyruvoylglucosamine reductase, EC 1.3.1.98
   H+ + NADPH + UDP-N-acetyl-3-O-(1-carboxyvinyl)-D-glucosamine -> NADP+ + UDP-N-acetylmuramate  (cytosol)
   Genes: Flavobacterium_sp._S1_bc01__testmultiplegenomes.RAST.CDS.636

29. UDP-N-acetylmuramoyl-L-alanine synthetase, EC 6.3.2.8
   L-alanine + ATP + UDP-N-acetylmuramate -> ADP + H+ + phosphate + UDP-N-acetylmuramoyl-L-alanine  (cytosol)
   Genes: Flavobacterium_sp._S1_bc01__testmultiplegenomes.RAST.CDS.2095

30. UDP-N-acetylmuramoyl-L-alanyl-D-glutamate synthetase, EC 6.3.2.9
   ATP + D-Glutamate + UDP-N-acetylmuramoyl-L-alanine -> ADP + H+ + phosphate + UDP-N-acetylmuramoyl-L-alanyl-D-glutamate  (cytosol)
   Genes: Flavobacterium_sp._S1_bc01__testmultiplegenomes.RAST.CDS.2092

31. UDP-N-acetylmuramoyl-L-alanyl-D-glutamyl-meso-2,6-diaminopimelate synthetase, EC 6.3.2.13
   meso-2,6-Diaminoheptanedioate + ATP + UDP-N-acetylmuramoyl-L-alanyl-D-glutamate -> ADP + H+ + phosphate + UDP-N-acetylmuramoyl-L-alanyl-D-gamma-glutamyl-meso-2,6-diaminopimelate  (cytosol)
   Genes: Flavobacterium_sp._S1_bc01__testmultiplegenomes.RAST.CDS.2090

32. UDP-N-acetylmuramoyl-L-alanyl-D-glutamyl-meso-2,6-diaminopimeloyl-D-alanyl-D-alanine synthetase, EC 6.3.2.10
   D-Alanyl-D-alanine + ATP + UDP-N-acetylmuramoyl-L-alanyl-D-gamma-glutamyl-meso-2,6-diaminopimelate -> ADP + H+ + phosphate + UDP-N-acetylmuramoyl-L-alanyl-D-glutamyl-meso-2,6-diaminopimeloyl-D-alanyl-D-alanine  (cytosol)
   Genes: Flavobacterium_sp._S1_bc01__testmultiplegenomes.RAST.CDS.946 or Flavobacterium_sp._S1_bc01__testmultiplegenomes.RAST.CDS.1221 or Flavobacterium_sp._S1_bc01__testmultiplegenomes.RAST.CDS.947

33. phospho-N-acetylmuramoyl-pentapeptide-transferase (meso-2,6-diaminopimelate), EC 2.7.8.13
   Undecaprenyl phosphate + UDP-N-acetylmuramoyl-L-alanyl-D-glutamyl-meso-2,6-diaminopimeloyl-D-alanyl-D-alanine -> Undecaprenyl-diphospho-N-acetylmuramoyl-L-alanyl-D-glutamyl-meso-2,6-diaminopimeloyl-D-alanyl-D-alanine + UMP  (cytosol)
   Genes: Flavobacterium_sp._S1_bc01__testmultiplegenomes.RAST.CDS.2091

34. UDP-N-acetylglucosamine-N-acetylmuramyl-(pentapeptide)pyrophosphoryl-undecaprenol N-acetylglucosamine transferase, EC 2.4.1.227
   UDP-N-acetyl-alpha-D-glucosamine(2-) + Undecaprenyl-diphospho-N-acetylmuramoyl-L-alanyl-D-glutamyl-meso-2,6-diaminopimeloyl-D-alanyl-D-alanine -> H+ + Undecaprenyl-diphospho-N-acetylmuramoyl-(N-acetylglucosamine)-L-ala-D-glu-meso-2,6-diaminopimeloyl-D-ala-D-ala + UDP  (cytosol)
   Genes: Flavobacterium_sp._S1_bc01__testmultiplegenomes.RAST.CDS.2094 or Flavobacterium_sp._S1_bc01__testmultiplegenomes.RAST.CDS.1815

35. Peptidoglycan subunit synthesis
   Peptidoglycan polymer (n-1 subunits) + H+ + Undecaprenyl-diphospho-N-acetylmuramoyl-(N-acetylglucosamine)-L-ala-D-glu-meso-2,6-diaminopimeloyl-D-ala-D-ala -> Peptidoglycan polymer (n subunits) + CO2 + Undecaprenyl diphosphate  (cytosol)
   Genes: Flavobacterium_sp._S1_bc01__testmultiplegenomes.RAST.CDS.1853

36. undecaprenyl-diphosphatase
   H2O + Undecaprenyl diphosphate -> H+ + phosphate + Undecaprenyl phosphate  (cytosol)
   Genes: Flavobacterium_sp._S1_bc01__testmultiplegenomes.RAST.CDS.1782

37. UDP-N-acetylglucosamine:undecaprenylphosphate N-acetylglucosamine -1-phosphate transferase
   UDP-N-acetyl-alpha-D-glucosamine(2-) + Undecaprenyl phosphate -> UMP + Undecaprenyl diphospho N-acetyl-glucosamine  (cytosol)
   Genes: Flavobacterium_sp._S1_bc01__testmultiplegenomes.RAST.CDS.813

38. UDP-N-acetylmuramoyl-L-alanyl-D-gamma-glutamyl-meso-2,6-diaminopimelate-D-alanine L,D-carboxypeptidase
   H2O + UDP-N-acetylmuramoyl-L-alanyl-D-gamma-glutamyl-meso-2,6-diaminopimelate-D-alanine -> D-alanine + UDP-N-acetylmuramoyl-L-alanyl-D-gamma-glutamyl-meso-2,6-diaminopimelate  (cytosol)
   Genes: Flavobacterium_sp._S1_bc01__testmultiplegenomes.RAST.CDS.1607

39. URFGTT, EC 2.1.1.163, 2.1.1.201
   2-Octaprenyl-6-methoxy-1,4-benzoquinone + S-Adenosyl-L-methionine -> 2-Octaprenyl-3-methyl-6-methoxy-1,4-benzoquinone + S-Adenosyl-L-homocysteine + H+  (cytosol)
   Genes: Flavobacterium_sp._S1_bc01__testmultiplegenomes.RAST.CDS.1039 or Flavobacterium_sp._S1_bc01__testmultiplegenomes.RAST.CDS.1040

Genes: Flavobacterium_sp._S1_bc01__testmultiplegenomes.RAST.CDS.813, Flavobacterium_sp._S1_bc01__testmultiplegenomes.RAST.CDS.2415, Flavobacterium_sp._S1_bc01__testmultiplegenomes.RAST.CDS.85, Flavobacterium_sp._S1_bc01__testmultiplegenomes.RAST.CDS.84, Flavobacterium_sp._S1_bc01__testmultiplegenomes.RAST.CDS.385, Flavobacterium_sp._S1_bc01__testmultiplegenomes.RAST.CDS.373, Flavobacterium_sp._S1_bc01__testmultiplegenomes.RAST.CDS.934, Flavobacterium_sp._S1_bc01__testmultiplegenomes.RAST.CDS.2091, Flavobacterium_sp._S1_bc01__testmultiplegenomes.RAST.CDS.1853, Flavobacterium_sp._S1_bc01__testmultiplegenomes.RAST.CDS.3252, Flavobacterium_sp._S1_bc01__testmultiplegenomes.RAST.CDS.1523, Flavobacterium_sp._S1_bc01__testmultiplegenomes.RAST.CDS.820, Flavobacterium_sp._S1_bc01__testmultiplegenomes.RAST.CDS.818, Flavobacterium_sp._S1_bc01__testmultiplegenomes.RAST.CDS.2345, Flavobacterium_sp._S1_bc01__testmultiplegenomes.RAST.CDS.1526, Flavobacterium_sp._S1_bc01__testmultiplegenomes.RAST.CDS.2090, Flavobacterium_sp._S1_bc01__testmultiplegenomes.RAST.CDS.947, Flavobacterium_sp._S1_bc01__testmultiplegenomes.RAST.CDS.946, Flavobacterium_sp._S1_bc01__testmultiplegenomes.RAST.CDS.1221, Flavobacterium_sp._S1_bc01__testmultiplegenomes.RAST.CDS.2094, Flavobacterium_sp._S1_bc01__testmultiplegenomes.RAST.CDS.1815, Flavobacterium_sp._S1_bc01__testmultiplegenomes.RAST.CDS.2092, Flavobacterium_sp._S1_bc01__testmultiplegenomes.RAST.CDS.2095, Flavobacterium_sp._S1_bc01__testmultiplegenomes.RAST.CDS.636, Flavobacterium_sp._S1_bc01__testmultiplegenomes.RAST.CDS.1782, Flavobacterium_sp._S1_bc01__testmultiplegenomes.RAST.CDS.1607, Flavobacterium_sp._S1_bc01__testmultiplegenomes.RAST.CDS.1039, Flavobacterium_sp._S1_bc01__testmultiplegenomes.RAST.CDS.1040

Subsystem: Cell wall biosynthesis